One subsystem of EMBL GEMs Nocardia rhamnosiphila NBRC 108938 NRRL B 24637, a genome-scale metabolic model of Nocardia rhamnosiphila NBRC 108938 NRRL B 24637: 11 reactions and 1 gene.
The model file names no subsystems; reactions are grouped by the subsystem or pathway that their identifiers have in BiGG, VMH, KEGG or MetaCyc, so a group may be only a fragment of its pathway.

1. 4-hydroxybenzaldehyde transport via diffusion (extracellular to periplasm)
   4-Hydroxybenzaldehyde [extracellular space] ⇌ 4-Hydroxybenzaldehyde [periplasm]

2. 4-Hydroxybenzoate transport (extracellular)
   4-Hydroxybenzoate [extracellular space] ⇌ 4-Hydroxybenzoate [periplasm]

3. Arsenate transporter (extracellular to periplasm)
   Arsenate [extracellular space] ⇌ Arsenate [periplasm]

4. CHOLS LPAREN ex RPAREN
   Choline sulfate [extracellular space] ⇌ Choline sulfate [periplasm]

5. Deoxyadenosine transport via diffusion (extracellular to periplasm)
   Deoxyadenosine [extracellular space] ⇌ Deoxyadenosine [periplasm]

6. Deoxycytidine transport via diffusion (extracellular to periplasm)
   Deoxycytidine [extracellular space] ⇌ Deoxycytidine [periplasm]

7. 4-hydroxyphenylacetate transport via diffusion (extracellular to periplasm)
   4-Hydroxyphenylacetate [extracellular space] ⇌ 4-Hydroxyphenylacetate [periplasm]
   Genes: NRH01S_RS00560

8. Protoheme transport irreversible out via diffusion (periplasm to extracellular)
   Protoheme [periplasm] → Protoheme [extracellular space]

9. P Xylt1
   P-methyltoluene [extracellular space] ⇌ P-methyltoluene [periplasm]

10. Salmochelin S4 Fe III transport via ton system extracellular
   H+ [periplasm] + Salmochelin-S4-Fe-III [extracellular space] → H+ [cytosol] + Salmochelin-S4-Fe-III [periplasm]

11. Uridine transport via diffusion (extracellular to periplasm)
   Uridine [extracellular space] ⇌ Uridine [periplasm]

Subsystem: Transport, Outer Membrane